One subsystem of Path2Models BMID000000141642, a genome-scale metabolic model of Naegleria gruberi strain NEG-M: 15 reactions and 18 genes.
The model assigns no subsystems; reactions are grouped by the KEGG pathway of their KEGG reaction, so a group may be only a fragment of its pathway. Arrows are two-way because the pipeline did not curate directions.

1. D-fructose-1,6-bisphosphate D-glyceraldehyde-3-phosphate-lyase (glycerone-phosphate-forming), EC 4.1.2.13
   D-fructofuranose 1,6-bisphosphate(4-) ⇌ D-glyceraldehyde 3-phosphate + glycerone phosphate  (intracellular)
   Genes: NAEGRDRAFT_56383

2. ATP:glycerone phosphotransferase, EC 2.7.1.29
   H(+) + ADP + glycerone phosphate ⇌ ATP + glycerone  (intracellular)
   Genes: NAEGRDRAFT_72653

3. Acetate:CoA ligase (AMP-forming), EC 6.2.1.1
   diphosphate(3-) + AMP + acetyl-CoA(4-) ⇌ CoA + acetate + ATP  (intracellular)
   Genes: NAEGRDRAFT_35145

4. (S)-malate:NAD+ oxidoreductase, EC 1.1.1.299, 1.1.1.37, 1.1.1.38
   H(+) + NADH(2-) + oxaloacetate ⇌ NAD(+) + (S)-malate  (intracellular)
   Genes: NAEGRDRAFT_83065

5. 3-Phospho-D-glycerate:NAD+ 2-oxidoreductase, EC 1.1.1.95
   H(+) + NADH(2-) + 3-phospho-hydroxypyruvate ⇌ 3-phospho-D-glycerate + NAD(+)  (intracellular)
   Genes: NAEGRDRAFT_55823

6. 2-Phospho-D-glycerate 2,3-phosphomutase, EC 5.4.2.1, 5.4.2.4
   3-phospho-D-glycerate ⇌ 2-phospho-D-glycerate  (intracellular)
   Genes: NAEGRDRAFT_35141 or NAEGRDRAFT_52804

7. 2-phospho-D-glycerate hydro-lyase (phosphoenolpyruvate-forming), EC 4.2.1.11
   H2O + phosphoenolpyruvate ⇌ 2-phospho-D-glycerate  (intracellular)
   Genes: NAEGRDRAFT_82992

8. methanol:NAD+ oxidoreductase, EC 1.1.1.244
   H(+) + NADH(2-) + formaldehyde ⇌ methanol + NAD(+)  (intracellular)
   Genes: NAEGRDRAFT_81501

9. Methanol:oxygen oxidereductase, EC 1.1.3.13
   hydrogen peroxide + formaldehyde ⇌ methanol + dioxygen  (intracellular)
   Genes: NAEGRDRAFT_81501

10. methanol:ferricytochrome-c oxidoreductase, EC 1.1.2.7
   2 H(+) + 2 ferrocytochrome c + formaldehyde ⇌ methanol + 2 ferricytochrome c  (intracellular)
   Genes: NAEGRDRAFT_81501

11. phosphate:oxaloacetate carboxy-lyase (adding phosphate;phosphoenolpyruvate-forming), EC 4.1.1.31
   H(+) + oxaloacetate + phosphate ⇌ CO(2) + H2O + phosphoenolpyruvate  (intracellular)
   Genes: NAEGRDRAFT_38463

12. pyruvate:ferredoxin 2-oxidoreductase (CoA-acetylating), EC 1.2.7.-, 1.2.7.1
   H(+) + CO(2) + reduced ferredoxin + acetyl-CoA(4-) ⇌ CoA + oxidized ferredoxin + pyruvate  (intracellular)
   Genes: NAEGRDRAFT_38032 or NAEGRDRAFT_38237 or NAEGRDRAFT_39315 or NAEGRDRAFT_56281

13. ATP:pyruvate,water phosphotransferase, EC 2.7.9.2
   H2O + pyruvate + ATP ⇌ 2 H(+) + AMP + phosphoenolpyruvate + phosphate  (intracellular)
   Genes: NAEGRDRAFT_78488

14. 5,10-Methylenetetrahydrofolate:glycine hydroxymethyltransferase, EC 2.1.2.1
   (6R)-5,10-methylenetetrahydrofolate + H2O + glycine ⇌ L-serine + (6S)-5,6,7,8-tetrahydrofolate  (intracellular)
   Genes: NAEGRDRAFT_34718 or NAEGRDRAFT_60699 or NAEGRDRAFT_77345

15. L-Serine:glyoxylate aminotransferase, EC 2.6.1.45
   L-serine + glyoxylate ⇌ glycine + 3-hydroxypyruvate  (intracellular)
   Genes: NAEGRDRAFT_34718 or NAEGRDRAFT_60699

Genes: NAEGRDRAFT_56383, NAEGRDRAFT_82992, NAEGRDRAFT_35141, NAEGRDRAFT_52804, NAEGRDRAFT_35145, NAEGRDRAFT_83065, NAEGRDRAFT_55823, NAEGRDRAFT_34718, NAEGRDRAFT_60699, NAEGRDRAFT_77345, NAEGRDRAFT_72653, NAEGRDRAFT_81501, NAEGRDRAFT_38032, NAEGRDRAFT_38237, NAEGRDRAFT_39315, NAEGRDRAFT_56281, NAEGRDRAFT_38463, NAEGRDRAFT_78488

Subsystem: Methane metabolism